Solute transport > primary active transport > P-type ATPase superfamily > P3 family
Arabidopsis thaliana, MapMan bin assignment (PLAZA 5.0)

Identifier: 24.1.2.3
Parent bin: Solute transport > primary active transport > P-type ATPase superfamily
Child terms with annotated genes: Solute transport > primary active transport > P-type ATPase superfamily > P3 family > P3A-type proton-translocating ATPase (AHA) (12)

Solute transport > primary active transport > P-type ATPase superfamily > P3 family > P3A-type proton-translocating ATPase (AHA) (12):
- AHA10 (autoinhibited H[+]-ATPase isoform 10)
- AT4G11730 (Cation transporter/ E1-E2 ATPase family protein)
- HA1 (H[+]-ATPase 1)
- HA11 (H[+]-ATPase 11)
- HA2 (H[+]-ATPase 2)
- HA3 (H[+]-ATPase 3)
- HA4 (H[+]-ATPase 4)
- HA5 (plasma membrane H+-ATPase)
- HA6 (H[+]-ATPase 6)
- HA7 (H[+]-ATPase 7)
- HA8 (H[+]-ATPase 8)
- HA9 (H[+]-ATPase 9)
